Multi-process regulation > phosphatidylinositol and inositol phosphate system > biosynthesis > phosphatidylinositol kinase activities > phosphatidylinositol 4-kinase activities > phosphatidylinositol 4-kinase (PI4K-alpha)
Davidia involucrata, MapMan bin assignment (PLAZA 5.0)

Identifier: 27.5.1.4.2.1
Parent bin: Multi-process regulation > phosphatidylinositol and inositol phosphate system > biosynthesis > phosphatidylinositol kinase activities > phosphatidylinositol 4-kinase activities

Genes assigned to this bin (1):
- Dinv42085
